Organism: Amborella trichopoda
Source: PlantRegMap (part 6 of 14)
Method: promoter scan with the factor's binding motif, no further support

Genes with the motif in their promoter, continued:
evm_27.TU.AmTr_v1.0_scaffold00037.48 evm_27.TU.AmTr_v1.0_scaffold00010.60 evm_27.TU.AmTr_v1.0_scaffold00033.52 evm_27.TU.AmTr_v1.0_scaffold00067.132 evm_27.TU.AmTr_v1.0_scaffold00039.133 evm_27.TU.AmTr_v1.0_scaffold00044.17 evm_27.TU.AmTr_v1.0_scaffold00002.432 evm_27.TU.AmTr_v1.0_scaffold00061.205 evm_27.TU.AmTr_v1.0_scaffold00087.52 evm_27.TU.AmTr_v1.0_scaffold00017.188 evm_27.TU.AmTr_v1.0_scaffold00441.1 evm_27.TU.AmTr_v1.0_scaffold00119.115 evm_27.TU.AmTr_v1.0_scaffold00005.95 evm_27.TU.AmTr_v1.0_scaffold00014.96 evm_27.TU.AmTr_v1.0_scaffold00024.192 evm_27.TU.AmTr_v1.0_scaffold00157.20 evm_27.TU.AmTr_v1.0_scaffold00006.143 evm_27.TU.AmTr_v1.0_scaffold00063.85 evm_27.TU.AmTr_v1.0_scaffold00002.566 evm_27.TU.AmTr_v1.0_scaffold00067.64 evm_27.TU.AmTr_v1.0_scaffold00069.89 evm_27.TU.AmTr_v1.0_scaffold00067.124 evm_27.TU.AmTr_v1.0_scaffold00045.31 evm_27.TU.AmTr_v1.0_scaffold00062.27 evm_27.TU.AmTr_v1.0_scaffold00015.26
evm_27.TU.AmTr_v1.0_scaffold00002.488 evm_27.TU.AmTr_v1.0_scaffold00047.64 evm_27.TU.AmTr_v1.0_scaffold00054.57 evm_27.TU.AmTr_v1.0_scaffold00007.399 evm_27.TU.AmTr_v1.0_scaffold00056.229 evm_27.TU.AmTr_v1.0_scaffold00004.259 evm_27.TU.AmTr_v1.0_scaffold00071.90 evm_27.TU.AmTr_v1.0_scaffold01894.1 evm_27.TU.AmTr_v1.0_scaffold00055.122 evm_27.TU.AmTr_v1.0_scaffold00226.3 evm_27.TU.AmTr_v1.0_scaffold00001.328 evm_27.TU.AmTr_v1.0_scaffold00155.17 evm_27.TU.AmTr_v1.0_scaffold00025.3 evm_27.TU.AmTr_v1.0_scaffold00109.2 evm_27.TU.AmTr_v1.0_scaffold00044.143 evm_27.TU.AmTr_v1.0_scaffold00010.61 evm_27.TU.AmTr_v1.0_scaffold00029.51 evm_27.TU.AmTr_v1.0_scaffold00003.418 evm_27.TU.AmTr_v1.0_scaffold03397.1 evm_27.TU.AmTr_v1.0_scaffold00046.46 evm_27.TU.AmTr_v1.0_scaffold00019.230 evm_27.TU.AmTr_v1.0_scaffold00032.38 evm_27.TU.AmTr_v1.0_scaffold00002.301 evm_27.TU.AmTr_v1.0_scaffold00046.26 evm_27.TU.AmTr_v1.0_scaffold00149.31
evm_27.TU.AmTr_v1.0_scaffold00067.51 evm_27.TU.AmTr_v1.0_scaffold00074.93 evm_27.TU.AmTr_v1.0_scaffold00014.151 evm_27.TU.AmTr_v1.0_scaffold00065.37 evm_27.TU.AmTr_v1.0_scaffold00007.87 evm_27.TU.AmTr_v1.0_scaffold00008.25 evm_27.TU.AmTr_v1.0_scaffold00035.65 evm_27.TU.AmTr_v1.0_scaffold00036.23 evm_27.TU.AmTr_v1.0_scaffold00016.101 evm_27.TU.AmTr_v1.0_scaffold00011.100 evm_27.TU.AmTr_v1.0_scaffold00038.78 evm_27.TU.AmTr_v1.0_scaffold00033.119 evm_27.TU.AmTr_v1.0_scaffold00040.298 evm_27.TU.AmTr_v1.0_scaffold00001.282 evm_27.TU.AmTr_v1.0_scaffold00024.110 evm_27.TU.AmTr_v1.0_scaffold00013.145 evm_27.TU.AmTr_v1.0_scaffold00154.11 evm_27.TU.AmTr_v1.0_scaffold00119.57 evm_27.TU.AmTr_v1.0_scaffold00056.182 evm_27.TU.AmTr_v1.0_scaffold00053.154 evm_27.TU.AmTr_v1.0_scaffold00092.116 evm_27.TU.AmTr_v1.0_scaffold00089.39 evm_27.TU.AmTr_v1.0_scaffold00019.381 evm_27.TU.AmTr_v1.0_scaffold00022.207 evm_27.TU.AmTr_v1.0_scaffold00057.97
evm_27.TU.AmTr_v1.0_scaffold00033.256 evm_27.TU.AmTr_v1.0_scaffold00109.115 evm_27.TU.AmTr_v1.0_scaffold00023.29 evm_27.TU.AmTr_v1.0_scaffold00038.191 evm_27.TU.AmTr_v1.0_scaffold00076.76 evm_27.TU.AmTr_v1.0_scaffold00066.121 evm_27.TU.AmTr_v1.0_scaffold00045.11 evm_27.TU.AmTr_v1.0_scaffold00007.53 evm_27.TU.AmTr_v1.0_scaffold00044.191 evm_27.TU.AmTr_v1.0_scaffold00090.58 evm_27.TU.AmTr_v1.0_scaffold00111.20 evm_27.TU.AmTr_v1.0_scaffold00088.88 evm_27.TU.AmTr_v1.0_scaffold00068.6 evm_27.TU.AmTr_v1.0_scaffold00032.274 evm_27.TU.AmTr_v1.0_scaffold00005.143 evm_27.TU.AmTr_v1.0_scaffold00034.54 evm_27.TU.AmTr_v1.0_scaffold00081.20 evm_27.TU.AmTr_v1.0_scaffold00013.101 evm_27.TU.AmTr_v1.0_scaffold00148.11 evm_27.TU.AmTr_v1.0_scaffold00025.296 evm_27.TU.AmTr_v1.0_scaffold00018.94 evm_27.TU.AmTr_v1.0_scaffold00002.284 evm_27.TU.AmTr_v1.0_scaffold00025.205 evm_27.TU.AmTr_v1.0_scaffold00007.65 evm_27.TU.AmTr_v1.0_scaffold00096.14
evm_27.TU.AmTr_v1.0_scaffold00044.150 evm_27.TU.AmTr_v1.0_scaffold00004.124 evm_27.TU.AmTr_v1.0_scaffold00029.302 evm_27.TU.AmTr_v1.0_scaffold00046.56 evm_27.TU.AmTr_v1.0_scaffold00013.8 evm_27.TU.AmTr_v1.0_scaffold00002.597 evm_27.TU.AmTr_v1.0_scaffold00016.212 evm_27.TU.AmTr_v1.0_scaffold00010.123 evm_27.TU.AmTr_v1.0_scaffold00069.194 evm_27.TU.AmTr_v1.0_scaffold00057.89 evm_27.TU.AmTr_v1.0_scaffold00048.149 evm_27.TU.AmTr_v1.0_scaffold00039.185 evm_27.TU.AmTr_v1.0_scaffold00097.23 evm_27.TU.AmTr_v1.0_scaffold00145.11 evm_27.TU.AmTr_v1.0_scaffold00115.4 evm_27.TU.AmTr_v1.0_scaffold00059.13 evm_27.TU.AmTr_v1.0_scaffold00024.317 evm_27.TU.AmTr_v1.0_scaffold00002.450 evm_27.TU.AmTr_v1.0_scaffold00043.69 evm_27.TU.AmTr_v1.0_scaffold00192.3 evm_27.TU.AmTr_v1.0_scaffold03549.1 evm_27.TU.AmTr_v1.0_scaffold00145.7 evm_27.TU.AmTr_v1.0_scaffold00024.74 evm_27.TU.AmTr_v1.0_scaffold00010.143 evm_27.TU.AmTr_v1.0_scaffold00062.126
evm_27.TU.AmTr_v1.0_scaffold00177.11 evm_27.TU.AmTr_v1.0_scaffold00167.28 evm_27.TU.AmTr_v1.0_scaffold00068.33 evm_27.TU.AmTr_v1.0_scaffold00025.164 evm_27.TU.AmTr_v1.0_scaffold00159.1 evm_27.TU.AmTr_v1.0_scaffold00086.89 evm_27.TU.AmTr_v1.0_scaffold00007.211 evm_27.TU.AmTr_v1.0_scaffold00058.55 evm_27.TU.AmTr_v1.0_scaffold00024.189 evm_27.TU.AmTr_v1.0_scaffold00040.68 evm_27.TU.AmTr_v1.0_scaffold00002.121 evm_27.TU.AmTr_v1.0_scaffold00006.19 evm_27.TU.AmTr_v1.0_scaffold00032.149 evm_27.TU.AmTr_v1.0_scaffold00111.59 evm_27.TU.AmTr_v1.0_scaffold00010.328 evm_27.TU.AmTr_v1.0_scaffold00045.329 evm_27.TU.AmTr_v1.0_scaffold00098.54 evm_27.TU.AmTr_v1.0_scaffold00088.105 evm_27.TU.AmTr_v1.0_scaffold00010.133 evm_27.TU.AmTr_v1.0_scaffold00171.48 evm_27.TU.AmTr_v1.0_scaffold00079.54 evm_27.TU.AmTr_v1.0_scaffold00161.31 evm_27.TU.AmTr_v1.0_scaffold00054.33 evm_27.TU.AmTr_v1.0_scaffold00072.7 evm_27.TU.AmTr_v1.0_scaffold00062.17
evm_27.TU.AmTr_v1.0_scaffold00062.195 evm_27.TU.AmTr_v1.0_scaffold00065.110 evm_27.TU.AmTr_v1.0_scaffold00002.398 evm_27.TU.AmTr_v1.0_scaffold00125.21 evm_27.TU.AmTr_v1.0_scaffold00010.255 evm_27.TU.AmTr_v1.0_scaffold00019.458 evm_27.TU.AmTr_v1.0_scaffold00013.229 evm_27.TU.AmTr_v1.0_scaffold00126.10 evm_27.TU.AmTr_v1.0_scaffold00019.362 evm_27.TU.AmTr_v1.0_scaffold00019.377 evm_27.TU.AmTr_v1.0_scaffold00068.163 evm_27.TU.AmTr_v1.0_scaffold00024.268 evm_27.TU.AmTr_v1.0_scaffold00076.63 evm_27.TU.AmTr_v1.0_scaffold00079.7 evm_27.TU.AmTr_v1.0_scaffold00045.232 evm_27.TU.AmTr_v1.0_scaffold00099.56 evm_27.TU.AmTr_v1.0_scaffold00263.4 evm_27.TU.AmTr_v1.0_scaffold00072.63 evm_27.TU.AmTr_v1.0_scaffold00029.216 evm_27.TU.AmTr_v1.0_scaffold00137.21 evm_27.TU.AmTr_v1.0_scaffold00061.188 evm_27.TU.AmTr_v1.0_scaffold04671.1 evm_27.TU.AmTr_v1.0_scaffold00068.153 evm_27.TU.AmTr_v1.0_scaffold00023.237 evm_27.TU.AmTr_v1.0_scaffold00137.62
evm_27.TU.AmTr_v1.0_scaffold00009.215 evm_27.TU.AmTr_v1.0_scaffold00002.663 evm_27.TU.AmTr_v1.0_scaffold00007.310 evm_27.TU.AmTr_v1.0_scaffold00090.75 evm_27.TU.AmTr_v1.0_scaffold00044.66 evm_27.TU.AmTr_v1.0_scaffold00132.1 evm_27.TU.AmTr_v1.0_scaffold00002.647 evm_27.TU.AmTr_v1.0_scaffold00115.7 evm_27.TU.AmTr_v1.0_scaffold00002.623 evm_27.TU.AmTr_v1.0_scaffold00001.86 evm_27.TU.AmTr_v1.0_scaffold00132.5 evm_27.TU.AmTr_v1.0_scaffold00117.42 evm_27.TU.AmTr_v1.0_scaffold00149.58 evm_27.TU.AmTr_v1.0_scaffold00029.235 evm_27.TU.AmTr_v1.0_scaffold00067.140 evm_27.TU.AmTr_v1.0_scaffold00078.174 evm_27.TU.AmTr_v1.0_scaffold00013.22 evm_27.TU.AmTr_v1.0_scaffold00005.139 evm_27.TU.AmTr_v1.0_scaffold00021.154 evm_27.TU.AmTr_v1.0_scaffold00071.204 evm_27.TU.AmTr_v1.0_scaffold00045.149 evm_27.TU.AmTr_v1.0_scaffold00016.2 evm_27.TU.AmTr_v1.0_scaffold00077.125 evm_27.TU.AmTr_v1.0_scaffold00024.100 evm_27.TU.AmTr_v1.0_scaffold00066.71
evm_27.TU.AmTr_v1.0_scaffold00032.179 evm_27.TU.AmTr_v1.0_scaffold00004.266 evm_27.TU.AmTr_v1.0_scaffold00137.41 evm_27.TU.AmTr_v1.0_scaffold00001.491 evm_27.TU.AmTr_v1.0_scaffold00006.49 evm_27.TU.AmTr_v1.0_scaffold00153.22 evm_27.TU.AmTr_v1.0_scaffold00146.23 evm_27.TU.AmTr_v1.0_scaffold00028.6 evm_27.TU.AmTr_v1.0_scaffold00155.53 evm_27.TU.AmTr_v1.0_scaffold00025.103 evm_27.TU.AmTr_v1.0_scaffold00066.86 evm_27.TU.AmTr_v1.0_scaffold00045.281 evm_27.TU.AmTr_v1.0_scaffold00126.7 evm_27.TU.AmTr_v1.0_scaffold00156.36 evm_27.TU.AmTr_v1.0_scaffold00053.33 evm_27.TU.AmTr_v1.0_scaffold00029.439 evm_27.TU.AmTr_v1.0_scaffold00071.65 evm_27.TU.AmTr_v1.0_scaffold00065.51 evm_27.TU.AmTr_v1.0_scaffold00122.13 evm_27.TU.AmTr_v1.0_scaffold00032.225 evm_27.TU.AmTr_v1.0_scaffold00058.164 evm_27.TU.AmTr_v1.0_scaffold00178.5 evm_27.TU.AmTr_v1.0_scaffold00001.449 evm_27.TU.AmTr_v1.0_scaffold00049.182 evm_27.TU.AmTr_v1.0_scaffold00051.5
evm_27.TU.AmTr_v1.0_scaffold00029.392 evm_27.TU.AmTr_v1.0_scaffold00038.41 evm_27.TU.AmTr_v1.0_scaffold00160.10 evm_27.TU.AmTr_v1.0_scaffold00031.71 evm_27.TU.AmTr_v1.0_scaffold00103.26 evm_27.TU.AmTr_v1.0_scaffold00052.34 evm_27.TU.AmTr_v1.0_scaffold00038.64 evm_27.TU.AmTr_v1.0_scaffold00119.113 evm_27.TU.AmTr_v1.0_scaffold00099.142 evm_27.TU.AmTr_v1.0_scaffold00090.77 evm_27.TU.AmTr_v1.0_scaffold00040.166 evm_27.TU.AmTr_v1.0_scaffold00122.48 evm_27.TU.AmTr_v1.0_scaffold00001.244 evm_27.TU.AmTr_v1.0_scaffold00045.311 evm_27.TU.AmTr_v1.0_scaffold00029.437 evm_27.TU.AmTr_v1.0_scaffold00016.107 evm_27.TU.AmTr_v1.0_scaffold00013.103 evm_27.TU.AmTr_v1.0_scaffold00012.373 evm_27.TU.AmTr_v1.0_scaffold00036.67 evm_27.TU.AmTr_v1.0_scaffold00004.36 evm_27.TU.AmTr_v1.0_scaffold00029.396 evm_27.TU.AmTr_v1.0_scaffold00013.128 evm_27.TU.AmTr_v1.0_scaffold00157.14 evm_27.TU.AmTr_v1.0_scaffold00066.116 evm_27.TU.AmTr_v1.0_scaffold00032.230
evm_27.TU.AmTr_v1.0_scaffold00052.114 evm_27.TU.AmTr_v1.0_scaffold00010.222 evm_27.TU.AmTr_v1.0_scaffold00083.49 evm_27.TU.AmTr_v1.0_scaffold00006.212 evm_27.TU.AmTr_v1.0_scaffold00111.8 evm_27.TU.AmTr_v1.0_scaffold00054.14 evm_27.TU.AmTr_v1.0_scaffold00017.280 evm_27.TU.AmTr_v1.0_scaffold00007.197 evm_27.TU.AmTr_v1.0_scaffold00058.166 evm_27.TU.AmTr_v1.0_scaffold00001.234 evm_27.TU.AmTr_v1.0_scaffold00038.200 evm_27.TU.AmTr_v1.0_scaffold00067.43 evm_27.TU.AmTr_v1.0_scaffold00019.312 evm_27.TU.AmTr_v1.0_scaffold00017.51 evm_27.TU.AmTr_v1.0_scaffold00038.87 evm_27.TU.AmTr_v1.0_scaffold00010.442 evm_27.TU.AmTr_v1.0_scaffold00002.424 evm_27.TU.AmTr_v1.0_scaffold00088.43 evm_27.TU.AmTr_v1.0_scaffold00054.77 evm_27.TU.AmTr_v1.0_scaffold00149.53 evm_27.TU.AmTr_v1.0_scaffold00110.59 evm_27.TU.AmTr_v1.0_scaffold00002.595 evm_27.TU.AmTr_v1.0_scaffold00002.214 evm_27.TU.AmTr_v1.0_scaffold00056.124 evm_27.TU.AmTr_v1.0_scaffold00080.62
evm_27.TU.AmTr_v1.0_scaffold00022.156 evm_27.TU.AmTr_v1.0_scaffold00007.329 evm_27.TU.AmTr_v1.0_scaffold00067.95 evm_27.TU.AmTr_v1.0_scaffold00104.30 evm_27.TU.AmTr_v1.0_scaffold00146.64 evm_27.TU.AmTr_v1.0_scaffold00001.529 evm_27.TU.AmTr_v1.0_scaffold00019.125 evm_27.TU.AmTr_v1.0_scaffold00038.4 evm_27.TU.AmTr_v1.0_scaffold00012.319 evm_27.TU.AmTr_v1.0_scaffold00119.17 evm_27.TU.AmTr_v1.0_scaffold00131.10 evm_27.TU.AmTr_v1.0_scaffold00040.268 evm_27.TU.AmTr_v1.0_scaffold00014.17 evm_27.TU.AmTr_v1.0_scaffold01740.1 evm_27.TU.AmTr_v1.0_scaffold00048.221 evm_27.TU.AmTr_v1.0_scaffold00074.29 evm_27.TU.AmTr_v1.0_scaffold00050.31 evm_27.TU.AmTr_v1.0_scaffold00002.189 evm_27.TU.AmTr_v1.0_scaffold00053.177 evm_27.TU.AmTr_v1.0_scaffold00167.12 evm_27.TU.AmTr_v1.0_scaffold00012.191 evm_27.TU.AmTr_v1.0_scaffold00127.13 evm_27.TU.AmTr_v1.0_scaffold00001.109 evm_27.TU.AmTr_v1.0_scaffold00010.30 evm_27.TU.AmTr_v1.0_scaffold00135.10
evm_27.TU.AmTr_v1.0_scaffold00099.128 evm_27.TU.AmTr_v1.0_scaffold00004.167 evm_27.TU.AmTr_v1.0_scaffold00024.19 evm_27.TU.AmTr_v1.0_scaffold00007.236 evm_27.TU.AmTr_v1.0_scaffold00176.19 evm_27.TU.AmTr_v1.0_scaffold00074.104 evm_27.TU.AmTr_v1.0_scaffold00095.35 evm_27.TU.AmTr_v1.0_scaffold00042.54 evm_27.TU.AmTr_v1.0_scaffold00002.634 evm_27.TU.AmTr_v1.0_scaffold00056.45 evm_27.TU.AmTr_v1.0_scaffold00019.44 evm_27.TU.AmTr_v1.0_scaffold00081.68 evm_27.TU.AmTr_v1.0_scaffold00003.307 evm_27.TU.AmTr_v1.0_scaffold00149.52 evm_27.TU.AmTr_v1.0_scaffold00040.264 evm_27.TU.AmTr_v1.0_scaffold00054.49 evm_27.TU.AmTr_v1.0_scaffold00018.61 evm_27.TU.AmTr_v1.0_scaffold00007.233 evm_27.TU.AmTr_v1.0_scaffold00140.50 evm_27.TU.AmTr_v1.0_scaffold00012.46 evm_27.TU.AmTr_v1.0_scaffold00040.256 evm_27.TU.AmTr_v1.0_scaffold00003.187 evm_27.TU.AmTr_v1.0_scaffold00013.270 evm_27.TU.AmTr_v1.0_scaffold00008.219 evm_27.TU.AmTr_v1.0_scaffold00014.92
evm_27.TU.AmTr_v1.0_scaffold00088.151 evm_27.TU.AmTr_v1.0_scaffold00030.195 evm_27.TU.AmTr_v1.0_scaffold00016.185 evm_27.TU.AmTr_v1.0_scaffold00155.43 evm_27.TU.AmTr_v1.0_scaffold00049.238 evm_27.TU.AmTr_v1.0_scaffold00159.19 evm_27.TU.AmTr_v1.0_scaffold00116.10 evm_27.TU.AmTr_v1.0_scaffold00129.63 evm_27.TU.AmTr_v1.0_scaffold00049.69 evm_27.TU.AmTr_v1.0_scaffold00048.100 evm_27.TU.AmTr_v1.0_scaffold00019.16 evm_27.TU.AmTr_v1.0_scaffold00114.8 evm_27.TU.AmTr_v1.0_scaffold00033.244 evm_27.TU.AmTr_v1.0_scaffold00024.339 evm_27.TU.AmTr_v1.0_scaffold00061.267 evm_27.TU.AmTr_v1.0_scaffold00069.109 evm_27.TU.AmTr_v1.0_scaffold00051.60 evm_27.TU.AmTr_v1.0_scaffold00069.136 evm_27.TU.AmTr_v1.0_scaffold00004.53 evm_27.TU.AmTr_v1.0_scaffold00109.43 evm_27.TU.AmTr_v1.0_scaffold00002.231 evm_27.TU.AmTr_v1.0_scaffold00049.251 evm_27.TU.AmTr_v1.0_scaffold00024.125 evm_27.TU.AmTr_v1.0_scaffold00061.99 evm_27.TU.AmTr_v1.0_scaffold00009.292
evm_27.TU.AmTr_v1.0_scaffold00009.434 evm_27.TU.AmTr_v1.0_scaffold00055.156 evm_27.TU.AmTr_v1.0_scaffold00041.174 evm_27.TU.AmTr_v1.0_scaffold00024.160 evm_27.TU.AmTr_v1.0_scaffold00017.116 evm_27.TU.AmTr_v1.0_scaffold00005.197 evm_27.TU.AmTr_v1.0_scaffold00025.37 evm_27.TU.AmTr_v1.0_scaffold00006.132 evm_27.TU.AmTr_v1.0_scaffold00017.106 evm_27.TU.AmTr_v1.0_scaffold00098.29 evm_27.TU.AmTr_v1.0_scaffold00019.93 evm_27.TU.AmTr_v1.0_scaffold00001.398 evm_27.TU.AmTr_v1.0_scaffold00093.23 evm_27.TU.AmTr_v1.0_scaffold00104.44 evm_27.TU.AmTr_v1.0_scaffold00138.56 evm_27.TU.AmTr_v1.0_scaffold00033.34 evm_27.TU.AmTr_v1.0_scaffold00119.98 evm_27.TU.AmTr_v1.0_scaffold00060.89 evm_27.TU.AmTr_v1.0_scaffold00156.6 evm_27.TU.AmTr_v1.0_scaffold00032.34 evm_27.TU.AmTr_v1.0_scaffold00057.28 evm_27.TU.AmTr_v1.0_scaffold00028.68 evm_27.TU.AmTr_v1.0_scaffold00203.7 evm_27.TU.AmTr_v1.0_scaffold00011.131 evm_27.TU.AmTr_v1.0_scaffold00110.1
evm_27.TU.AmTr_v1.0_scaffold00067.56 evm_27.TU.AmTr_v1.0_scaffold00055.15 evm_27.TU.AmTr_v1.0_scaffold00024.75 evm_27.TU.AmTr_v1.0_scaffold00140.38 evm_27.TU.AmTr_v1.0_scaffold00022.170 evm_27.TU.AmTr_v1.0_scaffold00025.382 evm_27.TU.AmTr_v1.0_scaffold00092.55 evm_27.TU.AmTr_v1.0_scaffold00010.142 evm_27.TU.AmTr_v1.0_scaffold00097.26 evm_27.TU.AmTr_v1.0_scaffold00005.66 evm_27.TU.AmTr_v1.0_scaffold00062.29 evm_27.TU.AmTr_v1.0_scaffold00001.127 evm_27.TU.AmTr_v1.0_scaffold00047.169 evm_27.TU.AmTr_v1.0_scaffold00032.203 evm_27.TU.AmTr_v1.0_scaffold00100.62 evm_27.TU.AmTr_v1.0_scaffold00103.20 evm_27.TU.AmTr_v1.0_scaffold00013.21 evm_27.TU.AmTr_v1.0_scaffold00078.142 evm_27.TU.AmTr_v1.0_scaffold00022.168 evm_27.TU.AmTr_v1.0_scaffold00071.36 evm_27.TU.AmTr_v1.0_scaffold00080.11 evm_27.TU.AmTr_v1.0_scaffold00024.337 evm_27.TU.AmTr_v1.0_scaffold00071.195 evm_27.TU.AmTr_v1.0_scaffold00005.220 evm_27.TU.AmTr_v1.0_scaffold00063.86
evm_27.TU.AmTr_v1.0_scaffold00047.152 evm_27.TU.AmTr_v1.0_scaffold00055.162 evm_27.TU.AmTr_v1.0_scaffold00077.76 evm_27.TU.AmTr_v1.0_scaffold00090.53 evm_27.TU.AmTr_v1.0_scaffold00031.10 evm_27.TU.AmTr_v1.0_scaffold00004.208 evm_27.TU.AmTr_v1.0_scaffold00022.66 evm_27.TU.AmTr_v1.0_scaffold00053.115 evm_27.TU.AmTr_v1.0_scaffold00155.16 evm_27.TU.AmTr_v1.0_scaffold00101.46 evm_27.TU.AmTr_v1.0_scaffold00003.199 evm_27.TU.AmTr_v1.0_scaffold00059.99 evm_27.TU.AmTr_v1.0_scaffold00486.1 evm_27.TU.AmTr_v1.0_scaffold00038.73 evm_27.TU.AmTr_v1.0_scaffold00165.39 evm_27.TU.AmTr_v1.0_scaffold00003.292 evm_27.TU.AmTr_v1.0_scaffold00032.97 evm_27.TU.AmTr_v1.0_scaffold00099.27 evm_27.TU.AmTr_v1.0_scaffold00033.157 evm_27.TU.AmTr_v1.0_scaffold00136.2 evm_27.TU.AmTr_v1.0_scaffold00007.250 evm_27.TU.AmTr_v1.0_scaffold00059.218 evm_27.TU.AmTr_v1.0_scaffold00004.76 evm_27.TU.AmTr_v1.0_scaffold00063.37 evm_27.TU.AmTr_v1.0_scaffold00070.41
evm_27.TU.AmTr_v1.0_scaffold00032.82 evm_27.TU.AmTr_v1.0_scaffold00004.222 evm_27.TU.AmTr_v1.0_scaffold00113.3 evm_27.TU.AmTr_v1.0_scaffold02104.1 evm_27.TU.AmTr_v1.0_scaffold00016.235 evm_27.TU.AmTr_v1.0_scaffold00106.93 evm_27.TU.AmTr_v1.0_scaffold00043.48 evm_27.TU.AmTr_v1.0_scaffold00170.31 evm_27.TU.AmTr_v1.0_scaffold00120.46 evm_27.TU.AmTr_v1.0_scaffold00031.79 evm_27.TU.AmTr_v1.0_scaffold00053.27 evm_27.TU.AmTr_v1.0_scaffold00184.6 evm_27.TU.AmTr_v1.0_scaffold00148.30 evm_27.TU.AmTr_v1.0_scaffold00003.319 evm_27.TU.AmTr_v1.0_scaffold00055.153 evm_27.TU.AmTr_v1.0_scaffold00048.35 evm_27.TU.AmTr_v1.0_scaffold00024.302 evm_27.TU.AmTr_v1.0_scaffold00047.167 evm_27.TU.AmTr_v1.0_scaffold00011.60 evm_27.TU.AmTr_v1.0_scaffold00067.55 evm_27.TU.AmTr_v1.0_scaffold00022.165 evm_27.TU.AmTr_v1.0_scaffold00105.13 evm_27.TU.AmTr_v1.0_scaffold00120.2 evm_27.TU.AmTr_v1.0_scaffold00025.352 evm_27.TU.AmTr_v1.0_scaffold00030.169
evm_27.TU.AmTr_v1.0_scaffold00092.57 evm_27.TU.AmTr_v1.0_scaffold00029.402 evm_27.TU.AmTr_v1.0_scaffold00038.109 evm_27.TU.AmTr_v1.0_scaffold00041.283 evm_27.TU.AmTr_v1.0_scaffold00056.71 evm_27.TU.AmTr_v1.0_scaffold00001.441 evm_27.TU.AmTr_v1.0_scaffold00027.128 evm_27.TU.AmTr_v1.0_scaffold00014.14 evm_27.TU.AmTr_v1.0_scaffold00005.161 evm_27.TU.AmTr_v1.0_scaffold00026.7 evm_27.TU.AmTr_v1.0_scaffold00005.26 evm_27.TU.AmTr_v1.0_scaffold00017.148 evm_27.TU.AmTr_v1.0_scaffold00106.11 evm_27.TU.AmTr_v1.0_scaffold00012.263 evm_27.TU.AmTr_v1.0_scaffold00002.548 evm_27.TU.AmTr_v1.0_scaffold00085.13 evm_27.TU.AmTr_v1.0_scaffold00022.105 evm_27.TU.AmTr_v1.0_scaffold00078.20 evm_27.TU.AmTr_v1.0_scaffold01703.1 evm_27.TU.AmTr_v1.0_scaffold00034.45 evm_27.TU.AmTr_v1.0_scaffold00065.175 evm_27.TU.AmTr_v1.0_scaffold00056.2 evm_27.TU.AmTr_v1.0_scaffold00010.86 evm_27.TU.AmTr_v1.0_scaffold00106.8 evm_27.TU.AmTr_v1.0_scaffold00020.113
evm_27.TU.AmTr_v1.0_scaffold00103.78 evm_27.TU.AmTr_v1.0_scaffold00017.232 evm_27.TU.AmTr_v1.0_scaffold00092.31 evm_27.TU.AmTr_v1.0_scaffold00069.96 evm_27.TU.AmTr_v1.0_scaffold00055.77 evm_27.TU.AmTr_v1.0_scaffold00175.35 evm_27.TU.AmTr_v1.0_scaffold00162.8 evm_27.TU.AmTr_v1.0_scaffold00019.425 evm_27.TU.AmTr_v1.0_scaffold00111.48 evm_27.TU.AmTr_v1.0_scaffold00067.156 evm_27.TU.AmTr_v1.0_scaffold00040.124 evm_27.TU.AmTr_v1.0_scaffold00029.416 evm_27.TU.AmTr_v1.0_scaffold00006.267 evm_27.TU.AmTr_v1.0_scaffold00010.160 evm_27.TU.AmTr_v1.0_scaffold00433.1 evm_27.TU.AmTr_v1.0_scaffold00030.156 evm_27.TU.AmTr_v1.0_scaffold00010.106 evm_27.TU.AmTr_v1.0_scaffold00003.348 evm_27.TU.AmTr_v1.0_scaffold00071.77 evm_27.TU.AmTr_v1.0_scaffold00049.142 evm_27.TU.AmTr_v1.0_scaffold00022.126 evm_27.TU.AmTr_v1.0_scaffold00088.135 evm_27.TU.AmTr_v1.0_scaffold00129.70 evm_27.TU.AmTr_v1.0_scaffold00034.75 evm_27.TU.AmTr_v1.0_scaffold00090.111
evm_27.TU.AmTr_v1.0_scaffold00486.3 evm_27.TU.AmTr_v1.0_scaffold00001.193 evm_27.TU.AmTr_v1.0_scaffold00137.20 evm_27.TU.AmTr_v1.0_scaffold00088.91 evm_27.TU.AmTr_v1.0_scaffold00083.30 evm_27.TU.AmTr_v1.0_scaffold00140.35 evm_27.TU.AmTr_v1.0_scaffold00002.491 evm_27.TU.AmTr_v1.0_scaffold00058.214 evm_27.TU.AmTr_v1.0_scaffold00066.167 evm_27.TU.AmTr_v1.0_scaffold00014.21 evm_27.TU.AmTr_v1.0_scaffold00025.169 evm_27.TU.AmTr_v1.0_scaffold00137.15 evm_27.TU.AmTr_v1.0_scaffold00001.114 evm_27.TU.AmTr_v1.0_scaffold00004.3 evm_27.TU.AmTr_v1.0_scaffold00047.29 evm_27.TU.AmTr_v1.0_scaffold05220.1 evm_27.TU.AmTr_v1.0_scaffold00111.56 evm_27.TU.AmTr_v1.0_scaffold00099.48 evm_27.TU.AmTr_v1.0_scaffold00037.12 evm_27.TU.AmTr_v1.0_scaffold00016.141 evm_27.TU.AmTr_v1.0_scaffold00023.20 evm_27.TU.AmTr_v1.0_scaffold00019.41 evm_27.TU.AmTr_v1.0_scaffold00056.11 evm_27.TU.AmTr_v1.0_scaffold00110.4 evm_27.TU.AmTr_v1.0_scaffold00099.130
evm_27.TU.AmTr_v1.0_scaffold00101.132 evm_27.TU.AmTr_v1.0_scaffold00017.78 evm_27.TU.AmTr_v1.0_scaffold00026.116 evm_27.TU.AmTr_v1.0_scaffold00177.36 evm_27.TU.AmTr_v1.0_scaffold00057.25 evm_27.TU.AmTr_v1.0_scaffold00057.289 evm_27.TU.AmTr_v1.0_scaffold00022.279 evm_27.TU.AmTr_v1.0_scaffold00151.15 evm_27.TU.AmTr_v1.0_scaffold00024.234 evm_27.TU.AmTr_v1.0_scaffold00033.178 evm_27.TU.AmTr_v1.0_scaffold00002.226 evm_27.TU.AmTr_v1.0_scaffold00002.362 evm_27.TU.AmTr_v1.0_scaffold00012.164 evm_27.TU.AmTr_v1.0_scaffold00029.204 evm_27.TU.AmTr_v1.0_scaffold00071.71 evm_27.TU.AmTr_v1.0_scaffold00167.14 evm_27.TU.AmTr_v1.0_scaffold00025.234 evm_27.TU.AmTr_v1.0_scaffold00039.116 evm_27.TU.AmTr_v1.0_scaffold00142.6 evm_27.TU.AmTr_v1.0_scaffold00021.236 evm_27.TU.AmTr_v1.0_scaffold00079.32 evm_27.TU.AmTr_v1.0_scaffold00002.251 evm_27.TU.AmTr_v1.0_scaffold00055.8 evm_27.TU.AmTr_v1.0_scaffold00203.19 evm_27.TU.AmTr_v1.0_scaffold00106.106
evm_27.TU.AmTr_v1.0_scaffold00001.385 evm_27.TU.AmTr_v1.0_scaffold00136.58 evm_27.TU.AmTr_v1.0_scaffold00003.304 evm_27.TU.AmTr_v1.0_scaffold00032.104 evm_27.TU.AmTr_v1.0_scaffold00067.73 evm_27.TU.AmTr_v1.0_scaffold00059.162 evm_27.TU.AmTr_v1.0_scaffold00007.368 evm_27.TU.AmTr_v1.0_scaffold00002.54 evm_27.TU.AmTr_v1.0_scaffold00017.32 evm_27.TU.AmTr_v1.0_scaffold00003.278 evm_27.TU.AmTr_v1.0_scaffold00136.32 evm_27.TU.AmTr_v1.0_scaffold00001.311 evm_27.TU.AmTr_v1.0_scaffold00055.177 evm_27.TU.AmTr_v1.0_scaffold00019.275 evm_27.TU.AmTr_v1.0_scaffold00035.56 evm_27.TU.AmTr_v1.0_scaffold00025.57 evm_27.TU.AmTr_v1.0_scaffold00129.16 evm_27.TU.AmTr_v1.0_scaffold00106.124 evm_27.TU.AmTr_v1.0_scaffold00085.36 evm_27.TU.AmTr_v1.0_scaffold00046.95 evm_27.TU.AmTr_v1.0_scaffold00066.198 evm_27.TU.AmTr_v1.0_scaffold00129.87 evm_27.TU.AmTr_v1.0_scaffold00017.256 evm_27.TU.AmTr_v1.0_scaffold00019.297 evm_27.TU.AmTr_v1.0_scaffold00024.340
evm_27.TU.AmTr_v1.0_scaffold00046.76 evm_27.TU.AmTr_v1.0_scaffold00058.225 evm_27.TU.AmTr_v1.0_scaffold00002.355 evm_27.TU.AmTr_v1.0_scaffold00078.166 evm_27.TU.AmTr_v1.0_scaffold00011.146 evm_27.TU.AmTr_v1.0_scaffold00065.85 evm_27.TU.AmTr_v1.0_scaffold00056.164 evm_27.TU.AmTr_v1.0_scaffold00062.133 evm_27.TU.AmTr_v1.0_scaffold00106.111 evm_27.TU.AmTr_v1.0_scaffold00156.16 evm_27.TU.AmTr_v1.0_scaffold00039.209 evm_27.TU.AmTr_v1.0_scaffold01296.1 evm_27.TU.AmTr_v1.0_scaffold00022.342 evm_27.TU.AmTr_v1.0_scaffold00166.8 evm_27.TU.AmTr_v1.0_scaffold00037.125 evm_27.TU.AmTr_v1.0_scaffold00017.76 evm_27.TU.AmTr_v1.0_scaffold00147.8 evm_27.TU.AmTr_v1.0_scaffold00064.60 evm_27.TU.AmTr_v1.0_scaffold00002.420 evm_27.TU.AmTr_v1.0_scaffold00028.4 evm_27.TU.AmTr_v1.0_scaffold00058.137 evm_27.TU.AmTr_v1.0_scaffold00047.72 evm_27.TU.AmTr_v1.0_scaffold00022.265 evm_27.TU.AmTr_v1.0_scaffold00061.10 evm_27.TU.AmTr_v1.0_scaffold00111.38
evm_27.TU.AmTr_v1.0_scaffold00001.413 evm_27.TU.AmTr_v1.0_scaffold00029.221 evm_27.TU.AmTr_v1.0_scaffold00039.17 evm_27.TU.AmTr_v1.0_scaffold00040.212 evm_27.TU.AmTr_v1.0_scaffold00053.146 evm_27.TU.AmTr_v1.0_scaffold00008.81 evm_27.TU.AmTr_v1.0_scaffold00099.105 evm_27.TU.AmTr_v1.0_scaffold00068.37 evm_27.TU.AmTr_v1.0_scaffold00101.2 evm_27.TU.AmTr_v1.0_scaffold00067.150 evm_27.TU.AmTr_v1.0_scaffold00042.45 evm_27.TU.AmTr_v1.0_scaffold00021.19 evm_27.TU.AmTr_v1.0_scaffold00199.4 evm_27.TU.AmTr_v1.0_scaffold00056.204 evm_27.TU.AmTr_v1.0_scaffold00044.65 evm_27.TU.AmTr_v1.0_scaffold00109.90 evm_27.TU.AmTr_v1.0_scaffold00129.31 evm_27.TU.AmTr_v1.0_scaffold00029.252 evm_27.TU.AmTr_v1.0_scaffold00057.281 evm_27.TU.AmTr_v1.0_scaffold00038.89 evm_27.TU.AmTr_v1.0_scaffold00017.270 evm_27.TU.AmTr_v1.0_scaffold00034.126 evm_27.TU.AmTr_v1.0_scaffold00019.361 evm_27.TU.AmTr_v1.0_scaffold00095.18 evm_27.TU.AmTr_v1.0_scaffold00041.22
evm_27.TU.AmTr_v1.0_scaffold00029.315 evm_27.TU.AmTr_v1.0_scaffold00021.146 evm_27.TU.AmTr_v1.0_scaffold00325.4 evm_27.TU.AmTr_v1.0_scaffold00032.201 evm_27.TU.AmTr_v1.0_scaffold00053.114 evm_27.TU.AmTr_v1.0_scaffold00129.19 evm_27.TU.AmTr_v1.0_scaffold00067.155 evm_27.TU.AmTr_v1.0_scaffold00007.283 evm_27.TU.AmTr_v1.0_scaffold00131.75 evm_27.TU.AmTr_v1.0_scaffold00057.251 evm_27.TU.AmTr_v1.0_scaffold00002.170 evm_27.TU.AmTr_v1.0_scaffold00075.25 evm_27.TU.AmTr_v1.0_scaffold00032.283 evm_27.TU.AmTr_v1.0_scaffold00058.136 evm_27.TU.AmTr_v1.0_scaffold00024.142 evm_27.TU.AmTr_v1.0_scaffold00025.265 evm_27.TU.AmTr_v1.0_scaffold00005.52 evm_27.TU.AmTr_v1.0_scaffold00030.170 evm_27.TU.AmTr_v1.0_scaffold00165.1 evm_27.TU.AmTr_v1.0_scaffold00077.199 evm_27.TU.AmTr_v1.0_scaffold00070.40 evm_27.TU.AmTr_v1.0_scaffold00010.504 evm_27.TU.AmTr_v1.0_scaffold00010.64 evm_27.TU.AmTr_v1.0_scaffold00029.320 evm_27.TU.AmTr_v1.0_scaffold00044.10
evm_27.TU.AmTr_v1.0_scaffold00028.104 evm_27.TU.AmTr_v1.0_scaffold00095.102 evm_27.TU.AmTr_v1.0_scaffold00048.90 evm_27.TU.AmTr_v1.0_scaffold00023.47 evm_27.TU.AmTr_v1.0_scaffold00002.82 evm_27.TU.AmTr_v1.0_scaffold00157.30 evm_27.TU.AmTr_v1.0_scaffold00065.188 evm_27.TU.AmTr_v1.0_scaffold00391.2 evm_27.TU.AmTr_v1.0_scaffold00217.3 evm_27.TU.AmTr_v1.0_scaffold00061.253 evm_27.TU.AmTr_v1.0_scaffold00100.38 evm_27.TU.AmTr_v1.0_scaffold00038.35 evm_27.TU.AmTr_v1.0_scaffold00098.9 evm_27.TU.AmTr_v1.0_scaffold00085.111 evm_27.TU.AmTr_v1.0_scaffold00054.59 evm_27.TU.AmTr_v1.0_scaffold00002.554 evm_27.TU.AmTr_v1.0_scaffold00094.20 evm_27.TU.AmTr_v1.0_scaffold00122.54 evm_27.TU.AmTr_v1.0_scaffold00096.119 evm_27.TU.AmTr_v1.0_scaffold00090.40 evm_27.TU.AmTr_v1.0_scaffold00206.5 evm_27.TU.AmTr_v1.0_scaffold00077.184 evm_27.TU.AmTr_v1.0_scaffold00096.92 evm_27.TU.AmTr_v1.0_scaffold00036.16 evm_27.TU.AmTr_v1.0_scaffold00001.361
evm_27.TU.AmTr_v1.0_scaffold00041.196 evm_27.TU.AmTr_v1.0_scaffold00117.6 evm_27.TU.AmTr_v1.0_scaffold00127.31 evm_27.TU.AmTr_v1.0_scaffold00046.90 evm_27.TU.AmTr_v1.0_scaffold00012.316 evm_27.TU.AmTr_v1.0_scaffold00024.315 evm_27.TU.AmTr_v1.0_scaffold00062.31 evm_27.TU.AmTr_v1.0_scaffold00059.116 evm_27.TU.AmTr_v1.0_scaffold00038.7 evm_27.TU.AmTr_v1.0_scaffold00022.94 evm_27.TU.AmTr_v1.0_scaffold00034.94 evm_27.TU.AmTr_v1.0_scaffold00071.17 evm_27.TU.AmTr_v1.0_scaffold00088.112 evm_27.TU.AmTr_v1.0_scaffold00061.238 evm_27.TU.AmTr_v1.0_scaffold00148.16 evm_27.TU.AmTr_v1.0_scaffold00131.92 evm_27.TU.AmTr_v1.0_scaffold00019.225 evm_27.TU.AmTr_v1.0_scaffold00017.111 evm_27.TU.AmTr_v1.0_scaffold00037.60 evm_27.TU.AmTr_v1.0_scaffold00152.3 evm_27.TU.AmTr_v1.0_scaffold00019.159 evm_27.TU.AmTr_v1.0_scaffold00069.135 evm_27.TU.AmTr_v1.0_scaffold00044.236 evm_27.TU.AmTr_v1.0_scaffold00105.17 evm_27.TU.AmTr_v1.0_scaffold00061.110
evm_27.TU.AmTr_v1.0_scaffold00164.26 evm_27.TU.AmTr_v1.0_scaffold00066.35 evm_27.TU.AmTr_v1.0_scaffold00059.242 evm_27.TU.AmTr_v1.0_scaffold00088.90 evm_27.TU.AmTr_v1.0_scaffold00078.194 evm_27.TU.AmTr_v1.0_scaffold00024.347 evm_27.TU.AmTr_v1.0_scaffold00017.158 evm_27.TU.AmTr_v1.0_scaffold00061.274 evm_27.TU.AmTr_v1.0_scaffold00159.5 evm_27.TU.AmTr_v1.0_scaffold00002.50 evm_27.TU.AmTr_v1.0_scaffold00057.246 evm_27.TU.AmTr_v1.0_scaffold00045.37 evm_27.TU.AmTr_v1.0_scaffold00119.80 evm_27.TU.AmTr_v1.0_scaffold00043.25 evm_27.TU.AmTr_v1.0_scaffold00073.44 evm_27.TU.AmTr_v1.0_scaffold00006.167 evm_27.TU.AmTr_v1.0_scaffold00011.162 evm_27.TU.AmTr_v1.0_scaffold00016.145 evm_27.TU.AmTr_v1.0_scaffold00042.10 evm_27.TU.AmTr_v1.0_scaffold04720.2 evm_27.TU.AmTr_v1.0_scaffold00009.179 evm_27.TU.AmTr_v1.0_scaffold00011.6 evm_27.TU.AmTr_v1.0_scaffold00003.313 evm_27.TU.AmTr_v1.0_scaffold00010.256 evm_27.TU.AmTr_v1.0_scaffold00061.133
evm_27.TU.AmTr_v1.0_scaffold00063.57 evm_27.TU.AmTr_v1.0_scaffold00043.4 evm_27.TU.AmTr_v1.0_scaffold00045.212 evm_27.TU.AmTr_v1.0_scaffold00116.16 evm_27.TU.AmTr_v1.0_scaffold00137.13 evm_27.TU.AmTr_v1.0_scaffold00056.138 evm_27.TU.AmTr_v1.0_scaffold00023.10 evm_27.TU.AmTr_v1.0_scaffold00068.147 evm_27.TU.AmTr_v1.0_scaffold00110.18 evm_27.TU.AmTr_v1.0_scaffold00175.9 evm_27.TU.AmTr_v1.0_scaffold00004.232 evm_27.TU.AmTr_v1.0_scaffold00131.69 evm_27.TU.AmTr_v1.0_scaffold00022.199 evm_27.TU.AmTr_v1.0_scaffold00040.159 evm_27.TU.AmTr_v1.0_scaffold00057.46 evm_27.TU.AmTr_v1.0_scaffold00038.209 evm_27.TU.AmTr_v1.0_scaffold00099.129 evm_27.TU.AmTr_v1.0_scaffold00041.257 evm_27.TU.AmTr_v1.0_scaffold00040.254 evm_27.TU.AmTr_v1.0_scaffold00041.177 evm_27.TU.AmTr_v1.0_scaffold00029.210 evm_27.TU.AmTr_v1.0_scaffold00008.222 evm_27.TU.AmTr_v1.0_scaffold00092.108 evm_27.TU.AmTr_v1.0_scaffold00006.39 evm_27.TU.AmTr_v1.0_scaffold00032.167
evm_27.TU.AmTr_v1.0_scaffold00024.6 evm_27.TU.AmTr_v1.0_scaffold00002.300 evm_27.TU.AmTr_v1.0_scaffold00039.113 evm_27.TU.AmTr_v1.0_scaffold00038.237 evm_27.TU.AmTr_v1.0_scaffold00138.18 evm_27.TU.AmTr_v1.0_scaffold00105.56 evm_27.TU.AmTr_v1.0_scaffold00057.19 evm_27.TU.AmTr_v1.0_scaffold00004.181 evm_27.TU.AmTr_v1.0_scaffold00146.49 evm_27.TU.AmTr_v1.0_scaffold00044.91 evm_27.TU.AmTr_v1.0_scaffold00068.26 evm_27.TU.AmTr_v1.0_scaffold00041.161 evm_27.TU.AmTr_v1.0_scaffold00032.183 evm_27.TU.AmTr_v1.0_scaffold00150.34 evm_27.TU.AmTr_v1.0_scaffold00024.299 evm_27.TU.AmTr_v1.0_scaffold00033.217 evm_27.TU.AmTr_v1.0_scaffold00083.54 evm_27.TU.AmTr_v1.0_scaffold00129.84 evm_27.TU.AmTr_v1.0_scaffold00003.236 evm_27.TU.AmTr_v1.0_scaffold00100.23 evm_27.TU.AmTr_v1.0_scaffold00168.27 evm_27.TU.AmTr_v1.0_scaffold00025.139 evm_27.TU.AmTr_v1.0_scaffold00001.386 evm_27.TU.AmTr_v1.0_scaffold00010.536 evm_27.TU.AmTr_v1.0_scaffold00054.4
evm_27.TU.AmTr_v1.0_scaffold00018.38 evm_27.TU.AmTr_v1.0_scaffold02362.1 evm_27.TU.AmTr_v1.0_scaffold00088.65 evm_27.TU.AmTr_v1.0_scaffold00167.1 evm_27.TU.AmTr_v1.0_scaffold00138.7 evm_27.TU.AmTr_v1.0_scaffold00049.118 evm_27.TU.AmTr_v1.0_scaffold00037.82 evm_27.TU.AmTr_v1.0_scaffold00040.213 evm_27.TU.AmTr_v1.0_scaffold00045.231 evm_27.TU.AmTr_v1.0_scaffold00067.230 evm_27.TU.AmTr_v1.0_scaffold00068.36 evm_27.TU.AmTr_v1.0_scaffold00025.386 evm_27.TU.AmTr_v1.0_scaffold00018.11 evm_27.TU.AmTr_v1.0_scaffold00059.54 evm_27.TU.AmTr_v1.0_scaffold00001.138 evm_27.TU.AmTr_v1.0_scaffold00010.360 evm_27.TU.AmTr_v1.0_scaffold00085.9 evm_27.TU.AmTr_v1.0_scaffold00068.16 evm_27.TU.AmTr_v1.0_scaffold00007.273 evm_27.TU.AmTr_v1.0_scaffold00037.103 evm_27.TU.AmTr_v1.0_scaffold00003.28 evm_27.TU.AmTr_v1.0_scaffold00046.134 evm_27.TU.AmTr_v1.0_scaffold00164.9 evm_27.TU.AmTr_v1.0_scaffold00061.155 evm_27.TU.AmTr_v1.0_scaffold00146.16

Regulon: evm_27.TU.AmTr_v1.0_scaffold00006.175 targets
